Acetyl-CoA biosynthesis in Celeribacter ethanolicus

Class: Metabolic intermediate biosynthesis. Proteins placed by automatic annotation (unreviewed entries).

Sub-pathway: acetyl-CoA from acetate
Step 1 of 2: acetate kinase (EC 2.7.2.1). Genes: ackA (CEW89_10550, A0A291GCN9)
  acetate + ATP = acetyl phosphate + ADP [RHEA:11352]
